Riboflavin biosynthesis in Babjeviella inositovora NRRL Y-12698

Class: Cofactor biosynthesis. Proteins placed by automatic annotation (unreviewed entries).

Sub-pathway: 2-hydroxy-3-oxobutyl phosphate from D-ribulose 5-phosphate
Step 1 of 1: 3,4-dihydroxy-2-butanone-4-phosphate synthase (EC 4.1.99.12). Genes: BABINDRAFT_159975 (A0A1E3QXG4)
  D-ribulose 5-phosphate = (2S)-2-hydroxy-3-oxobutyl phosphate + formate + H(+) [RHEA:18457]

Sub-pathway: riboflavin from 2-hydroxy-3-oxobutyl phosphate and 5-amino-6-(D-ribitylamino)uracil
Step 1 of 2: 6,7-dimethyl-8-ribityllumazine synthase (EC 2.5.1.78). Genes: BABINDRAFT_40230 (A0A1E3QKR7)
  (2S)-2-hydroxy-3-oxobutyl phosphate + 5-amino-6-(D-ribitylamino)uracil = 6,7-dimethyl-8-(1-D-ribityl)lumazine + phosphate + 2 H2O + H(+) [RHEA:26152]
